Multi-process regulation > SnRK1-kinase regulatory system > SnRK1 protein kinase complex > regulatory subunit gamma
Allium sativum, MapMan bin assignment (PLAZA 5.0)

Identifier: 27.3.1.3
Parent bin: Multi-process regulation > SnRK1-kinase regulatory system > SnRK1 protein kinase complex

Genes assigned to this bin (5):
Asa1G00756, Asa4G05069, Asa5G03708, Asa7G07397, Asa8G03788
